3',5'-cyclic AMP degradation in Bos indicus x Bos taurus

Class: Purine metabolism. Proteins placed by automatic annotation (unreviewed entries).

Sub-pathway: AMP from 3',5'-cyclic AMP
Step 1 of 1: 3',5'-cyclic-AMP phosphodiesterase (EC 3.1.4.53). Genes: PDE4D (A0A4W2C947), PDE8B (A0A4W2DAZ8), PDE4C (A0A4W2DBH1), ENSBIXG00000028081.1 (A0A4W2DNL9), PDE4B (A0A4W2F1H7)
  3',5'-cyclic AMP + H2O = AMP + H(+) [RHEA:25277]

Not placed at a step:
Other members. Genes: PDE8A (A0A4W2E4I4)
